Pathway: Viral life cycle - HIV-1 - Trichoplax adhaerens (placozoan)
KEGG pathway tad03250
Organism: Trichoplax adhaerens (placozoan) (Eukaryotes > Animals > other Eumetazoa > Placozoans)
Projected from a reference pathway through KEGG orthologs, so not all of it need apply to this organism.
Class: Genetic Information Processing > Information processing in viruses

[Interactions and regulation (reference wiring, genes placed by orthology)]
  TRIADDRAFT_20773 [HGS] binds TRIADDRAFT_33034 [TSG101].
  TRIADDRAFT_50649 [RAN] binds TRIADDRAFT_51014 [XPO1].
  TRIADDRAFT_20854 [CDK9] phosphorylates TRIADDRAFT_61475 [WHSC2] group (TRIADDRAFT_61475 [WHSC2], TRIADDRAFT_13686 [COBRA1], TRIADDRAFT_55545 [TH1L], TRIADDRAFT_53276 [RDBP]) and TRIADDRAFT_28457 [SUPT4H1]/TRIADDRAFT_32870 [SUPT5H].

[Genes]
  TRIADDRAFT_18236: hypothetical protein [K22544; EC 3.1.5.-]
  TRIADDRAFT_21648: hypothetical protein [K09578; EC 5.2.1.8]
  TRIADDRAFT_54772: hypothetical protein [K15436]
  TRIADDRAFT_57982: hypothetical protein [K14296]
  TRIADDRAFT_60973: hypothetical protein [K04498; EC 2.3.1.48]
  TRIADDRAFT_22087: hypothetical protein [K06062; EC 2.3.1.48]
  TRIADDRAFT_20854: hypothetical protein [K02211; EC 2.7.11.22, 2.7.11.23]
  TRIADDRAFT_31077: hypothetical protein [K15188]
  TRIADDRAFT_60487: hypothetical protein [K15183]
  TRIADDRAFT_54575: hypothetical protein [K15187]
  TRIADDRAFT_61475: hypothetical protein [K15179]
  TRIADDRAFT_13686: hypothetical protein [K15180]
  TRIADDRAFT_55545: hypothetical protein [K15181]
  TRIADDRAFT_53276: hypothetical protein [K15182]
  TRIADDRAFT_28457: hypothetical protein [K15171]
  TRIADDRAFT_32870: hypothetical protein [K15172]
  TRIADDRAFT_51014: hypothetical protein [K14290]
  TRIADDRAFT_50649: hypothetical protein [K07936]
  TRIADDRAFT_20773: hypothetical protein [K12182]
  TRIADDRAFT_33034: hypothetical protein [K12183]
  TRIADDRAFT_52939: hypothetical protein [K12195]
  TRIADDRAFT_37535: expressed hypothetical protein [K12194]
  TRIADDRAFT_38299: hypothetical protein [K12200]
  TRIADDRAFT_63201: expressed hypothetical protein [K12196]
